Bacterial cellulose biosynthesis in Pantoea conspicua

Class: Glycan metabolism. Proteins placed by automatic annotation (unreviewed entries).

Member: cellulose synthase (UDP-forming) (EC 2.4.1.12). Genes: HA41_11475 (A0A1X1BVL4)
  [(1->4)-beta-D-glucosyl](n) + UDP-alpha-D-glucose = [(1->4)-beta-D-glucosyl](n+1) + UDP + H(+) [RHEA:19929]
